Organism: Cenchrus purpureus
Source: MapMan bin assignment (PLAZA 5.0)

Genes assigned to this bin (2):
- GWHGAORA049496
- GWHGAORA064050

MapMan bin: Protein biosynthesis > organelle machinery > mitochondrial ribosome > mitochondrial ribosome-associated proteins > regulatory protein (PNM1)
Identifier: 17.7.1.3.1
Parent bin: Protein biosynthesis > organelle machinery > mitochondrial ribosome > mitochondrial ribosome-associated proteins
